A KEGG organism pathway
Organism: Clostridium taeniosporum (Prokaryotes > Bacteria > Clostridia > Clostridium)
Projected from a reference pathway through KEGG orthologs, so not all of it need apply to this organism.

Reactions:
UDP-alpha-D-galactose <=> UDP-glucose. UDP-glucose <=> UDP-alpha-D-galactose (R00291, EC 5.1.3.2). Catalysed by UDP-glucose 4-epimerase: BGI42_13875, galE (BGI42_07235).
D-Tagatose 6-phosphate <=> D-Tagatose 1,6-bisphosphate. D-Tagatose 6-phosphate + ATP <=> D-Tagatose 1,6-bisphosphate + ADP (R03236, EC 2.7.1.11, 2.7.1.144). Catalysed by 6-phosphofructokinase 1: pfkA (BGI42_13300); tagatose 6-phosphate kinase: BGI42_12320; ATP-dependent phosphofructokinase / diphosphate-dependent phosphofructokinase: BGI42_03650.
D-Tagatose 1,6-bisphosphate <=> Glycerone phosphate + D-Glyceraldehyde 3-phosphate (R01069, EC 4.1.2.40). Catalysed by tagatose 1,6-diphosphate aldolase GatY/KbaY: BGI42_12325.
D-Tagatose 6-phosphate <=> D-Tagatose 1,6-bisphosphate. CTP + D-Tagatose 6-phosphate <=> CDP + D-Tagatose 1,6-bisphosphate (R03237, EC 2.7.1.11). Catalysed by 6-phosphofructokinase 1: pfkA.
D-Tagatose 6-phosphate <=> D-Tagatose 1,6-bisphosphate. UTP + D-Tagatose 6-phosphate <=> UDP + D-Tagatose 1,6-bisphosphate (R03238, EC 2.7.1.11). Catalysed by 6-phosphofructokinase 1: pfkA.
D-Tagatose 6-phosphate <=> D-Tagatose 1,6-bisphosphate. ITP + D-Tagatose 6-phosphate <=> IDP + D-Tagatose 1,6-bisphosphate (R03239, EC 2.7.1.11). Catalysed by 6-phosphofructokinase 1: pfkA.
alpha-D-Glucose <=> alpha-D-Glucose 6-phosphate. ATP + alpha-D-Glucose <=> ADP + alpha-D-Glucose 6-phosphate (R01786, EC 2.7.1.2). Catalysed by glucokinase: BGI42_13550.
Sucrose => D-Glucose + D-Fructose. Sucrose + H2O <=> D-Fructose + D-Glucose (R00801, EC 3.2.1.10, 3.2.1.20). Catalysed by oligo-1,6-glucosidase: BGI42_00555, BGI42_14300; alpha-glucosidase: BGI42_01495.
D-Glucose 1-phosphate <=> UDP-glucose. UTP + D-Glucose 1-phosphate <=> Diphosphate + UDP-glucose (R00289, EC 2.7.7.9). Catalysed by UTP--glucose-1-phosphate uridylyltransferase: galU (BGI42_12570), galU (BGI42_13825).
D-Glucose 1-phosphate <=> alpha-D-Glucose 6-phosphate (R00959, EC 5.4.2.2). Catalysed by phosphoglucomutase: BGI42_09575.
N-Acetyl-D-galactosamine => N-Acetyl-D-galactosamine 6-phosphate. N-Acetyl-D-galactosamine + Protein N(pi)-phospho-L-histidine <=> N-Acetyl-D-galactosamine 6-phosphate + Protein histidine (R08366, EC 2.7.1.-). Catalysed by N-acetylgalactosamine PTS system EIIA component: BGI42_12330; N-acetylgalactosamine PTS system EIIB component: BGI42_12355; N-acetylgalactosamine PTS system EIIC component: BGI42_12350; N-acetylgalactosamine PTS system EIID component: BGI42_12345.
D-Galactosamine 6-phosphate => D-Tagatose 6-phosphate. D-Galactosamine 6-phosphate + H2O <=> D-Tagatose 6-phosphate + Ammonia (R08365, EC 3.5.99.-). Catalysed by D-galactosamine 6-phosphate deaminase/isomerase: BGI42_12335.
D-Galactosamine => D-Galactosamine 6-phosphate. D-Galactosamine + Protein N(pi)-phospho-L-histidine <=> D-Galactosamine 6-phosphate + Protein histidine (R08367, EC 2.7.1.-). Catalysed by N-acetylgalactosamine PTS system EIIA component: BGI42_12330.

The pathway described above: Galactose metabolism - Clostridium taeniosporum
KEGG pathway ctae00052
Class: Metabolism > Carbohydrate metabolism
